UMP biosynthesis via salvage pathway in Myroides marinus

Class: Pyrimidine metabolism. Proteins placed by automatic annotation (unreviewed entries).

Sub-pathway: UMP from uridine
Step 1 of 1: uridine/cytidine kinase (EC 2.7.1.48). Genes: AV926_15355 (A0A163WLM2)
  uridine + ATP = UMP + ADP + H(+) [RHEA:16825]
  cytidine + ATP = CMP + ADP + H(+) [RHEA:24674]
